FMN biosynthesis in Lentilactobacillus parabuchneri

Class: Cofactor biosynthesis. Proteins placed by automatic annotation (unreviewed entries).

Sub-pathway: FMN from riboflavin (ATP route)
Step 1 of 1: riboflavin kinase (EC 2.7.1.26); FAD synthase (EC 2.7.7.2). Genes: FAM23169_02445 (A0A1X1FC08)
  riboflavin + ATP = FMN + ADP + H(+) [RHEA:14357]
  FMN + ATP + H(+) = FAD + diphosphate [RHEA:17237]
